Organism: Zoysia japonica ssp. nagirizaki
Source: MapMan bin assignment (PLAZA 5.0)

Genes assigned to this bin (2):
- Zjn_sc00017.1.g03870.1.sm.mkhc
- Zjn_sc00057.1.g01360.1.sm.mkhc

MapMan bin: Cell cycle organisation > cell cycle control > regulation > MuvB/DREAM regulatory complexes > E2F-DP dimer > component E2F
Identifier: 13.1.2.1.4.1
Parent bin: Cell cycle organisation > cell cycle control > regulation > MuvB/DREAM regulatory complexes > E2F-DP dimer
